Pectin degradation in Streptomyces dysideae

Class: Glycan metabolism. Proteins placed by automatic annotation (unreviewed entries).

Sub-pathway: 2-dehydro-3-deoxy-D-gluconate from pectin
Step 1 of 5: pectinesterase (EC 3.1.1.11). Genes: AQJ91_02645 (A0A101V559), AQJ91_02650 (A0A101V573)
  [(1->4)-alpha-D-galacturonosyl methyl ester](n) + n H2O = [(1->4)-alpha-D-galacturonosyl](n) + n methanol + n H(+) [RHEA:22380]
